MapMan bin: Coenzyme metabolism > iron-sulfur cluster assembly machinery > mitochondrial ISC system > transfer phase > assembly factor (INDL)
Species: Lonicera japonica
Database: MapMan bin assignment (PLAZA 5.0)
Identifier: 7.11.2.2.3
Parent bin: Coenzyme metabolism > iron-sulfur cluster assembly machinery > mitochondrial ISC system > transfer phase

Genes assigned to this bin (2):
- Lj2A1156T48
- Lj5A346T16
